Thiamine metabolism - Helicobacter felis
KEGG pathway hfe00730
Organism: Helicobacter felis (Prokaryotes > Bacteria > Campylobacterota > Helicobacter)
Projected from a reference pathway through KEGG orthologs, so not all of it need apply to this organism.
Class: Metabolism > Metabolism of cofactors and vitamins

Thiamine biosynthesis, archaea, AIR (+ NAD+) => TMP/TPP (module M00896, partly present):
(1) Glycine + NAD+ => ADP-5-ethyl-4-methylthiazole-2-carboxylate. Reaction R12026. No gene is listed for this step.
(2) ADP-5-ethyl-4-methylthiazole-2-carboxylate => 2-(2-Carboxy-4-methylthiazol-5-yl)ethyl phosphate. Reaction R10711. No gene is listed for this step.
(3) New starting compound: Aminoimidazole ribotide => 4-Amino-2-methyl-5-(phosphooxymethyl)pyrimidine. Aminoimidazole ribotide + S-Adenosyl-L-methionine <=> 4-Amino-2-methyl-5-(phosphooxymethyl)pyrimidine + 5'-Deoxyadenosine + L-Methionine + Formate + CO (R03472, EC 4.1.99.17). Catalysed by phosphomethylpyrimidine synthase: HFELIS_02260.
(4) 4-Amino-2-methyl-5-(phosphooxymethyl)pyrimidine => 4-Amino-5-hydroxymethyl-2-methylpyrimidine diphosphate. Reaction R04509. No gene is listed for this step.
(5) 4-Amino-5-hydroxymethyl-2-methylpyrimidine diphosphate + 2-(2-Carboxy-4-methylthiazol-5-yl)ethyl phosphate => Thiamin monophosphate. 4-Amino-5-hydroxymethyl-2-methylpyrimidine diphosphate + 2-(2-Carboxy-4-methylthiazol-5-yl)ethyl phosphate <=> Thiamin monophosphate + Diphosphate + CO2 (R10712, EC 2.5.1.3). Catalysed by thiamine-phosphate pyrophosphorylase: HFELIS_11110, HFELIS_15420.
(6) Thiamin monophosphate => Thiamin diphosphate. ATP + Thiamin monophosphate <=> ADP + Thiamin diphosphate (R00617, EC 2.7.4.16). Catalysed by thiamine-monophosphate kinase: HFELIS_13470.

Further reactions:
* 1-Deoxy-D-xylulose 5-phosphate + Iminoglycine + Thiocarboxy-[sulfur-carrier protein] => 2-[(2R,5Z)-2-Carboxy-4-methylthiazol-5(2H)-ylidene]ethyl phosphate. 1-Deoxy-D-xylulose 5-phosphate + Iminoglycine + Thiocarboxy-[sulfur-carrier protein] <=> 2-[(2R,5Z)-2-Carboxy-4-methylthiazol-5(2H)-ylidene]ethyl phosphate + Sulfur-carrier protein + 2 H2O (R10247, EC 2.8.1.10). Catalysed by thiazole synthase: HFELIS_05230.
* 4-Amino-5-hydroxymethyl-2-methylpyrimidine diphosphate + 4-Methyl-5-(2-phosphooxyethyl)thiazole => Thiamin monophosphate. 4-Amino-5-hydroxymethyl-2-methylpyrimidine diphosphate + 4-Methyl-5-(2-phosphooxyethyl)thiazole <=> Diphosphate + Thiamin monophosphate (R03223, EC 2.5.1.3). Catalysed by thiamine-phosphate pyrophosphorylase: HFELIS_11110, HFELIS_15420.
* Thiamin diphosphate => Thiamin triphosphate. Thiamin diphosphate + ADP <=> Thiamin triphosphate + AMP (R11319, EC 2.7.4.3). Catalysed by adenylate kinase: adk (HFELIS_05010).
* D-Glyceraldehyde 3-phosphate + Pyruvate => 1-Deoxy-D-xylulose 5-phosphate. Pyruvate + D-Glyceraldehyde 3-phosphate <=> 1-Deoxy-D-xylulose 5-phosphate + CO2 (R05636, EC 2.2.1.7). Catalysed by 1-deoxy-D-xylulose-5-phosphate synthase: dxs (HFELIS_03080).
* [Enzyme]-cysteine + L-Cysteine => [Enzyme]-S-sulfanylcysteine. [Enzyme]-cysteine + L-Cysteine <=> [Enzyme]-S-sulfanylcysteine + L-Alanine (R07460, EC 2.8.1.7). Catalysed by cysteine desulfurase: HFELIS_13780.
